# Protein biosynthesis > translation termination > ribosome recycling factor (RLI/ABCE)

Organism: Lotus japonicus
Source: MapMan bin assignment (MapMan store resource 543)

Genes assigned to this bin (1):
- lotjagi2g1v0349000

Identifier: 17.5.1
Parent bin: Protein biosynthesis > translation termination
